Mureine biosynthesis in Aulosira laxa NIES-50

Genome GCA_002368055.1 (Cyanobacteriota); 11 of 11 orthologous groups present.

- MurA, UDP-N-acetylglucosamine enolpyruvyl transferase (COG0766; EC 2.5.1.7): NIES50_24800 (BAZ73912.1, 413 aa)
  phosphoenolpyruvate + UDP-N-acetyl-alpha-D-glucosamine = UDP-N-acetyl-3-O-(1-carboxyvinyl)-alpha-D-glucosamine + phosphate
- MurB, UDP-N-acetylmuramate dehydrogenase (COG0812; 1.3.1.98): NIES50_36790 (BAZ75099.1, 332 aa)
  UDP-N-acetyl-alpha-D-muramate + NADP(+) = UDP-N-acetyl-3-O-(1-carboxyvinyl)-alpha-D-glucosamine + NADPH + H(+)
- MurC, UDP-N-acetylmuramate-alanine ligase (COG0773; EC 6.3.2.8): NIES50_36800 (BAZ75100.1, 487 aa)
  UDP-N-acetyl-alpha-D-muramate + L-alanine + ATP = UDP-N-acetyl-alpha-D-muramoyl-L-alanine + ADP + phosphate + H(+)
- MurD, UDP-N-acetylmuramoylalanine-D-glutamate ligase (COG0771; EC 6.3.2.9): NIES50_42530 (BAZ75664.1, 461 aa)
  UDP-N-acetyl-alpha-D-muramoyl-L-alanine + D-glutamate + ATP = UDP-N-acetyl-alpha-D-muramoyl-L-alanyl-D-glutamate + ADP + phosphate + H(+)
- MurE, UDP-N-acetylmuramyl tripeptide synthase (COG0769; EC 6.3.2.13): NIES50_11060 (BAZ72552.1, 446 aa), NIES50_28090 (BAZ74238.1, 498 aa), NIES50_29780 (BAZ74404.1, 900 aa)
  UDP-N-acetyl-alpha-D-muramoyl-L-alanyl-D-glutamate + meso-2,6-diaminopimelate + ATP = UDP-N-acetyl-alpha-D-muramoyl-L-alanyl-gamma-D-glutamyl-meso-2,6-diaminopimelate + ADP + phosphate + H(+)
- MurF, UDP-N-acetylmuramyl pentapeptide synthase (COG0770; EC 6.3.2.10): NIES50_61060 (BAZ77477.1, 451 aa)
  UDP-N-acetyl-alpha-D-muramoyl-L-alanyl-gamma-D-glutamyl-L-lysine + D-alanyl-D-alanine + ATP = UDP-N-acetyl-alpha-D-muramoyl-L-alanyl-gamma-D-glutamyl-L-lysyl-D-alanyl-D-alanine + ADP + phosphate + H(+)
- Rfe, UDP-N-acetylmuramyl pentapeptide phosphotransferase/UDP-N-acetylglucosamine-1-phosphate transferase (COG0472; EC 2.7.8.13): NIES50_16760 (BAZ73117.1, 346 aa), NIES50_32980 (BAZ74719.1, 365 aa), NIES50_65790 (BAZ77946.1, 363 aa)
  UDP-N-acetyl-alpha-D-muramoyl-L-alanyl-gamma-D-glutamyl-L-lysyl-D-alanyl-D-alanine + di-trans,octa-cis-undecaprenyl phosphate = Mur2Ac(oyl-L-Ala-gamma-D-Glu-L-Lys-D-Ala-D-Ala)-di-trans,octa-cis-undecaprenyl diphosphate + UMP
- MurG, UDP-N-acetylglucosamine:LPS N-acetylglucosamine transferase (COG0707; EC 2.4.1.227): NIES50_64560 (BAZ77823.1, 358 aa)
  Mur2Ac(oyl-L-Ala-gamma-D-Glu-L-Lys-D-Ala-D-Ala)-di-trans,octa-cis-undecaprenyl diphosphate + UDP-N-acetyl-alpha-D-glucosamine = beta-D-GlcNAc-(1->4)-Mur2Ac(oyl-L-Ala-gamma-D-Glu-L-Lys-D-Ala-D-Ala)-di-trans,octa-cis-undecaprenyl diphosphate + UDP + H(+)
- MurI, Glutamate racemase (COG0796; EC 5.1.1.3): NIES50_28590 (BAZ74287.1, 287 aa)
  L-glutamate = D-glutamate
- DdlA, D-alanine-D-alanine ligase (COG1181; EC 6.3.2.4): NIES50_26280 (BAZ74058.1, 354 aa), NIES50_29780 (BAZ74404.1, 900 aa), NIES50_42180 (BAZ75630.1, 636 aa), NIES50_64960 (BAZ77863.1, 329 aa)
  2 D-alanine + ATP = D-alanyl-D-alanine + ADP + phosphate + H(+)
- Alr, Alanine racemase (COG0787; EC 5.1.1.1): NIES50_43350 (BAZ75745.1, 395 aa)
  L-alanine = D-alanine
